Redox homeostasis > glutathione-based redox regulation > glutathione degradation
Panicum hallii, MapMan bin assignment (PLAZA 5.0)

Identifier: 10.3.2
Parent bin: Redox homeostasis > glutathione-based redox regulation
Child terms with annotated genes: Redox homeostasis > glutathione-based redox regulation > glutathione degradation > gamma-glutamyl cyclotransferase (2); Redox homeostasis > glutathione-based redox regulation > glutathione degradation > oxoprolinase (1); Redox homeostasis > glutathione-based redox regulation > glutathione degradation > deaminated-glutathione amidase (1)

Redox homeostasis > glutathione-based redox regulation > glutathione degradation > gamma-glutamyl cyclotransferase (2):
Pahal.1G182300, Pahal.7G168600

Redox homeostasis > glutathione-based redox regulation > glutathione degradation > oxoprolinase (1):
- Pahal.9G413100

Redox homeostasis > glutathione-based redox regulation > glutathione degradation > deaminated-glutathione amidase (1):
Pahal.3G440100
